# Protein translocation > mitochondrion > outer mitochondrion membrane TOM translocation system > component OM64

Organism: Carpinus fangiana
Source: MapMan bin assignment (PLAZA 5.0)

Genes assigned to this bin (1):
- Cfa005584

Identifier: 23.2.1.7
Parent bin: Protein translocation > mitochondrion > outer mitochondrion membrane TOM translocation system
